Organism: Chenopodium quinoa

Inferred computationally, by protein orthology, from the curated rice pathway; names of forms and residue numbers follow that pathway's proteins.

Steps (the source gives no order):

Step 1: isochorismate synthase, plastid stroma
Inputs: CRSM
Outputs: isochorismate
Compartment: plastid stroma
Catalysed by: Homologues of ICS1, isochorismate synthase activity (EC 5.4.4.2)
Where:
  CRSM = chorismic acid
  isochorismate = isochorismic acid
  Homologues of ICS1 = any of LOC110724810, LOC110702190

Step 2: Phenylalanine ammonia-lyase
Inputs: L-Phe
Outputs: NH3 + trans-cinnamate
Compartment: cytosol
Catalysed by: Homologues of phenylalanine ammonia-lyase (LOC_OS04G43760.1), phenylalanine ammonia-lyase activity (EC 4.3.1.24)
Where:
  L-Phe = L-phenylalanine zwitterion
  trans-cinnamate = trans-cinnamic acid
  Homologues of phenylalanine ammonia-lyase (LOC_OS04G43760.1) = any of LOC110697690, LOC110724960
Follows, from another pathway: aromatic amino acid transferase
Leads on, in another pathway, to: Trans-cinnamate 4-monooxygenase

Genes (4): LOC110697690, LOC110702190, LOC110724810, LOC110724960

Name of the pathway: Salicylate biosynthesis
Plant Reactome R-CQI-1119261; GO: salicylic acid biosynthetic process (GO:0009697)

Parent pathway: Secondary metabolism